Pathway: Bacterial secretion system - Methanosarcina thermophila TM-1
KEGG pathway mthr03070
Organism: Methanosarcina thermophila TM-1 (Prokaryotes > Archaea > Methanobacteriota > Methanosarcina)
Derived from the reference map by orthology, which does not show that the pathway is active here.
Class: Environmental Information Processing > Membrane transport

[Genes]
MSTHT_1921: Protein-export membrane protein SecD [K03072]
MSTHT_1920: Protein-export membrane protein SecF [K03074]
MSTHT_1142: Preprotein translocase secY subunit [K03076]
MSTHT_1429: Signal recognition particle 54 kDa protein [K03110]
MSTHT_1778: Signal recognition particle, subunit Ffh SRP54 [K03106; EC 3.6.5.4]
MSTHT_0280: Twin-arginine translocation protein TatA [K03116]
MSTHT_0281: Twin-arginine translocation protein TatA [K03116]
MSTHT_0278: Twin-arginine translocation protein TatC [K03118]
MSTHT_0279: Twin-arginine translocation protein TatC [K03118]
